One subsystem of EMBL GEMs Streptococcus minor DSM 17118, a genome-scale metabolic model of Streptococcus minor DSM 17118: 4 reactions and 5 genes.
The model file names no subsystems; reactions are grouped by the subsystem or pathway that their identifiers have in BiGG, VMH, KEGG or MetaCyc, so a group may be only a fragment of its pathway.

1. 6-phospho-beta-galactosidase
   H2O + Lactose-6-phosphate -> D-Glucose + D-Galactose 6-phosphate  (cytosol)
   Genes: WP_018167141.1

2. Galactose-6-phosphate isomerase
   D-Galactose 6-phosphate <-> D-Tagatose 6-phosphate  (cytosol)
   Genes: WP_018167134.1 and WP_018167135.1

3. Galactose 1 phosphate uridylyltransferase, EC 2.7.7.64
   Alpha-D-Galactose 1-phosphate + H+ + UTP <-> Diphosphate + UDPgalactose  (cytosol)
   Genes: WP_018166821.1

4. Raffinose galactohydrolase, EC 3.2.1.22
   H2O + Raffinose -> D-Galactose + Sucrose  (cytosol)
   Genes: WP_018167785.1

Subsystem: Galactose metabolism